One subsystem of EMBL GEMs Balneola vulgaris DSM 17893, a genome-scale metabolic model of Balneola vulgaris DSM 17893: 3 reactions and 5 genes.
The model file names no subsystems; reactions are grouped by the subsystem or pathway that their identifiers have in BiGG, VMH, KEGG or MetaCyc, so a group may be only a fragment of its pathway.

1. Deoxycytidine kinase, EC 2.7.1.145, 2.7.1.213, 2.7.1.74
   ATP + Deoxycytidine -> ADP + DCMP + H+  (cytosol)
   Genes: WP_018126284.1

2. Deoxyinosine kinase
   ATP + Deoxyinosine -> ADP + DIMP  (cytosol)
   Genes: WP_018128528.1

3. Phosphoribosylformylglycinamidine synthase, EC 6.3.5.3
   ATP + N2-Formyl-N1-(5-phospho-D-ribosyl)glycinamide + L-Glutamine + H2O -> ADP + 2-(Formamido)-N1-(5-phospho-D-ribosyl)acetamidine + L-Glutamate + 2 H+ + Phosphate  (cytosol)
   Genes: WP_018126990.1 and WP_018127491.1 and WP_018127493.1

Subsystem: Nucleotides and nucleic acids